7-cyano-7-deazaguanine biosynthesis in Lacrimispora algidixylanolytica

Class: Purine metabolism. Proteins placed by automatic annotation (unreviewed entries).

Member: 6-carboxytetrahydropterin synthase (EC 4.1.2.50). Genes: BET01_13400 (A0A419T7J8)
  7,8-dihydroneopterin 3'-triphosphate + H2O = 6-carboxy-5,6,7,8-tetrahydropterin + triphosphate + acetaldehyde + 2 H(+) [RHEA:27966]
Member: 7-carboxy-7-deazaguanine synthase (EC 4.3.99.3). Genes: queE (BET01_13405, A0A419T7V9)
  6-carboxy-5,6,7,8-tetrahydropterin + H(+) = 7-carboxy-7-carbaguanine + NH4(+) [RHEA:27974]
Member: 7-cyano-7-deazaguanine synthase (EC 6.3.4.20). Genes: queC (BET01_13415, A0A419T7H4)
  7-carboxy-7-carbaguanine + NH4(+) + 2 ATP = 7-cyano-7-carbaguanine + 2 AMP + 2 diphosphate + 2 H(+) [RHEA:27982]
